# Nucleotide metabolism > purines > GMP biosynthesis > AMP deaminase activities

Organism: Trochodendron aralioides
Source: MapMan bin assignment (PLAZA 5.0)

Nucleotide metabolism > purines > GMP biosynthesis > AMP deaminase activities > membrane-associated AMP deaminase (FAC1) (3):
TAR369G1037, TAR633G0418, TAR629G0632

Nucleotide metabolism > purines > GMP biosynthesis > AMP deaminase activities > N6-methylated-AMP deaminase (MAPDA/ADAL) (1):
TAR627G1089

Identifier: 6.1.2.1
Parent bin: Nucleotide metabolism > purines > GMP biosynthesis
Child terms with annotated genes: Nucleotide metabolism > purines > GMP biosynthesis > AMP deaminase activities > membrane-associated AMP deaminase (FAC1) (3); Nucleotide metabolism > purines > GMP biosynthesis > AMP deaminase activities > N6-methylated-AMP deaminase (MAPDA/ADAL) (1)
